Organism: Hufsiella arboris. Proteins placed by automatic annotation (unreviewed entries).

Sub-pathway: FAD from FMN
Step 1 of 1: FAD synthase (EC 2.7.7.2); riboflavin kinase (EC 2.7.1.26). Genes: GS399_07375 (A0A7K1Y8P0)
  FMN + ATP + H(+) = FAD + diphosphate [RHEA:17237]
  riboflavin + ATP = FMN + ADP + H(+) [RHEA:14357]

Pathway: FAD biosynthesis (cofactor biosynthesis) in Hufsiella arboris.
